MapMan bin: RNA biosynthesis > transcriptional regulation > transcription factor (BSD)
Species: Brassica oleracea
Database: MapMan bin assignment (PLAZA 5.0)
Identifier: 15.5.33
Parent bin: RNA biosynthesis > transcriptional regulation

Genes assigned to this bin (9):
- BolC1t02992H
- BolC7t41589H
- BolC5t28965H
- BolC3t18235H
- BolC2t08640H
- BolC8t46854H
- BolC5t29653H
- BolC4t25847H
- BolC8t52399H
